Organism: Liquorilactobacillus mali KCTC 3596 = DSM 20444. Proteins placed by automatic annotation (unreviewed entries).

Sub-pathway: (R,R)-butane-2,3-diol from pyruvate
Step 2 of 3: acetolactate decarboxylase (EC 4.1.1.5). Genes: FD00_GL000281 (J0L602)
  (2S)-2-acetolactate + H(+) = (R)-acetoin + CO2 [RHEA:21580]

Pathway: (R,R)-butane-2,3-diol biosynthesis (polyol metabolism) in Liquorilactobacillus mali KCTC 3596 = DSM 20444.
